L-methionine biosynthesis via de novo pathway in Cuneatibacter caecimuris

Class: Amino-acid biosynthesis. Proteins placed by automatic annotation (unreviewed entries).

Sub-pathway: L-homoserine from L-aspartate
Step 1 of 3: aspartate kinase (EC 2.7.2.4). Genes: EV209_2816 (A0A4Q7NZR6), EV209_2062 (A0A4Q7PJD5)
  L-aspartate + ATP = 4-phospho-L-aspartate + ADP [RHEA:23776]
Step 3 of 3: homoserine dehydrogenase (EC 1.1.1.3). Genes: EV209_2061 (A0A4Q7PJU0)
  L-homoserine + NADP(+) = L-aspartate 4-semialdehyde + NADPH + H(+) [RHEA:15761]

Sub-pathway: L-methionine from L-homocysteine (MetH route)
Step 1 of 1: methionine synthase (EC 2.1.1.13). Genes: EV209_1520 (A0A4Q7PMG0)
  (6S)-5-methyl-5,6,7,8-tetrahydrofolate + L-homocysteine = (6S)-5,6,7,8-tetrahydrofolate + L-methionine [RHEA:11172]

Sub-pathway: O-acetyl-L-homoserine from L-homoserine
Step 1 of 1: homoserine O-acetyltransferase (EC 2.3.1.31). Genes: metAA (EV209_3142, A0A4Q7NZI8)
  L-homoserine + acetyl-CoA = O-acetyl-L-homoserine + CoA [RHEA:13701]
